One subsystem of AGORA2 Roseburia intestinalis ERR2230070, a genome-scale metabolic model of Roseburia intestinalis ERR2230070, version 2.01: 24 reactions and 26 genes.

reaction | equation | compartment | EC | gene rule | PMID
Acetyl Coenzyme A Synthetase | Acetate + ATP + CoA => Acetyl-CoA + AMP + Diphosphate | cytosol | 6.2.1.1 | - | -
Enolase | D-Glycerate 2-phosphate <=> H2O + Phosphoenolpyruvate | cytosol | 4.2.1.11 | ERR2230070.contigs.RAST.CDS.3716 or ERR2230070.contigs.RAST.CDS.1518 | -
Pyruvate Kinase | ADP + H+ + Phosphoenolpyruvate => ATP + Pyruvate | cytosol | 2.7.1.40 | ERR2230070.contigs.RAST.CDS.3591 | -
L-Lactate Dehydrogenase | L-lactate + NAD+ <=> H+ + NADH + Pyruvate | cytosol | 1.1.1.27 | ERR2230070.contigs.RAST.CDS.2898 or ERR2230070.contigs.RAST.CDS.1171 | -
Pyruvate,phosphate dikinase. | ATP + phosphate + Pyruvate => AMP + H+ + Phosphoenolpyruvate + Diphosphate | cytosol | 2.7.9.1 | ERR2230070.contigs.RAST.CDS.1654 | -
fructose-1-phosphate kinase | ATP + D-Fructose 1-phosphate => ADP + D-Fructose 1,6-bisphosphate + H+ | cytosol | 2.7.1.56 | unknown gene and ERR2230070.contigs.RAST.CDS.2098 | -
Fructose-Bisphosphate Aldolase | D-Fructose 1,6-bisphosphate <=> Dihydroxyacetone phosphate + Glyceraldehyde 3-phosphate | cytosol | 4.1.2.13 | ERR2230070.contigs.RAST.CDS.2419 | -
Triose-Phosphate Isomerase | Dihydroxyacetone phosphate <=> Glyceraldehyde 3-phosphate | cytosol | 5.3.1.1 | ERR2230070.contigs.RAST.CDS.1545 | -
Glyceraldehyde-3-Phosphate Dehydrogenase | Glyceraldehyde 3-phosphate + NAD+ + phosphate <=> 3-Phospho-D-glyceroyl phosphate + H+ + NADH | cytosol | 1.2.1.12, 1.2.1.59 | ERR2230070.contigs.RAST.CDS.1543 | -
Acylphosphatase | 3-Phospho-D-glyceroyl phosphate + H2O => 3-Phospho-D-glycerate + H+ + phosphate | cytosol | 3.6.1.7 | ERR2230070.contigs.RAST.CDS.1273 | -
Phosphoglycerate Kinase | 3-Phospho-D-glycerate + ATP <=> 3-Phospho-D-glyceroyl phosphate + ADP | cytosol | 2.7.2.3 | ERR2230070.contigs.RAST.CDS.1544 | -
Phosphoglycerate Mutase | D-Glycerate 2-phosphate <=> 3-Phospho-D-glycerate | cytosol | 5.4.2.1, 5.4.2.11, 5.4.2.12 | ERR2230070.contigs.RAST.CDS.1277 or ERR2230070.contigs.RAST.CDS.1547 | -
Fructose-Bisphosphatase | D-Fructose 1,6-bisphosphate + H2O => D-Fructose 6-phosphate + phosphate | cytosol | 3.1.3.11 | ERR2230070.contigs.RAST.CDS.1780 | -
beta-D-Glucose 6-phosphate ketol-isomerase | beta-D-glucose 6-phosphate <=> D-Fructose 6-phosphate | cytosol | 5.3.1.9 | ERR2230070.contigs.RAST.CDS.1443 | -
Phosphofructokinase | ATP + D-Fructose 6-phosphate => ADP + D-Fructose 1,6-bisphosphate + H+ | cytosol | 2.7.1.11 | ERR2230070.contigs.RAST.CDS.1287 or ERR2230070.contigs.RAST.CDS.3689 or ERR2230070.contigs.RAST.CDS.2264 | -
Glucose-6-Phosphate Isomerase | D-Glucose 6-phosphate <=> D-Fructose 6-phosphate | cytosol | 5.3.1.9 | ERR2230070.contigs.RAST.CDS.1443 | -
aldose 1-epimerase (glucose), reversible | beta D-glucose <=> D-glucose | cytosol | 5.1.3.3 | ERR2230070.contigs.RAST.CDS.1559 or ERR2230070.contigs.RAST.CDS.2076 | -
Hexokinase (D-Glucose:ATP) | ATP + D-glucose => ADP + D-Glucose 6-phosphate + H+ | cytosol | 2.7.1.1, 2.7.1.2 | ERR2230070.contigs.RAST.CDS.673 or ERR2230070.contigs.RAST.CDS.653 | -
alpha-D-Glucose 6-phosphate ketol-isomerase | D-Glucose 6-phosphate <=> beta-D-glucose 6-phosphate | cytosol | 5.3.1.9 | ERR2230070.contigs.RAST.CDS.1443 | -
phosphoglucomutase | beta D-Glucose 1-phosphate <=> beta-D-glucose 6-phosphate | cytosol | 5.4.2.2 | ERR2230070.contigs.RAST.CDS.2253 | -
Phosphoglucomutase | D-Glucose 1-phosphate <=> D-Glucose 6-phosphate | cytosol | 5.4.2.2, 5.4.2.5, 5.4.2.8 | - | -
glucose-1-phosphate adenylyltransferase | ATP + D-Glucose 1-phosphate + H+ => ADP alpha-D-glucoside(2-) + Diphosphate | cytosol | 2.7.7.27 | (ERR2230070.contigs.RAST.CDS.3736 or ERR2230070.contigs.RAST.CDS.3737) and unknown gene | -
ATPD-glucose 6-phosphotransferase | ATP + beta D-glucose => ADP + beta-D-glucose 6-phosphate + H+ | cytosol | 2.7.1.1 | ERR2230070.contigs.RAST.CDS.673 or ERR2230070.contigs.RAST.CDS.653 | -
Phosphofructokinase | ATP + D-Tagatose 6-phosphate => ADP + H+ + D-Tagatose 1,6-biphosphate | cytosol | 2.7.1.11 | (ERR2230070.contigs.RAST.CDS.2098 and unknown gene) or (ERR2230070.contigs.RAST.CDS.1287 or ERR2230070.contigs.RAST.CDS.3689 or ERR2230070.contigs.RAST.CDS.2264) | -

Subsystem: Glycolysis/gluconeogenesis